One subsystem of Minicystis-rosea (paromita98/RECONSTRUCTION-OF-GENOME-SCALE-METABOLIC-MODEL), a genome-scale metabolic model of Minicystis rosea: 81 reactions and 7 genes.

reaction | equation | compartment | EC | gene rule | PMID
Succinyl-CoA:acetyl-CoA C-acyltransferase | CoA + 3-Oxoadipyl-CoA -> Acetyl-CoA + Succinyl-CoA | cytosol | 2.3.1.16 | NZ_CP016211_1_11582027_11580759 or NZ_CP016211_1_11746263_11747450 | -
acetyl-CoA:propanoyl-CoA 2-C-acetyltransferase | Acetyl-CoA + Propionyl-CoA <-> CoA + 2-Methylacetoacetyl-CoA | cytosol | 2.3.1.16 | NZ_CP016211_1_11582027_11580759 or NZ_CP016211_1_11746263_11747450 | -
butanoyl-CoA:acetyl-CoA C-butanoyltransferase | Acetyl-CoA + Butyryl-CoA <-> CoA + 3-Oxohexanoyl-CoA | cytosol | 2.3.1.16, 2.3.1.9 | NZ_CP016211_1_11582027_11580759 or NZ_CP016211_1_11746263_11747450 | -
(S)-Hydroxyhexanoyl-CoA:NAD+ oxidoreductase | NAD + (S)-Hydroxyhexanoyl-CoA <-> H+ + NADH + 3-Oxohexanoyl-CoA | cytosol | 1.1.1.35 | NZ_CP016211_1_11580693_11578555 or NZ_CP016211_1_3588381_3586222 | -
Octanoyl-CoA:acetyl-CoA C-acyltransferase | Acetyl-CoA + Octanoyl-CoA <-> CoA + 3-Oxodecanoyl-CoA | cytosol | 2.3.1.16 | NZ_CP016211_1_11582027_11580759 or NZ_CP016211_1_11746263_11747450 | -
(S)-Hydroxydecanoyl-CoA:NAD+ oxidoreductase | NAD + (S)-Hydroxydecanoyl-CoA <-> H+ + NADH + 3-Oxodecanoyl-CoA | cytosol | 1.1.1.35 | NZ_CP016211_1_11580693_11578555 or NZ_CP016211_1_3588381_3586222 | -
myristoyl-CoA:acetylCoA C-myristoyltransferase | Acetyl-CoA + Myristoyl-CoA <-> CoA + 3-Oxopalmitoyl-CoA | cytosol | 2.3.1.16 | NZ_CP016211_1_11582027_11580759 or NZ_CP016211_1_11746263_11747450 | -
(S)-3-Hydroxyhexadecanoyl-CoA:NAD+ oxidoreductase | NAD + (S)-3-Hydroxyhexadecanoyl-CoA <-> H+ + NADH + 3-Oxopalmitoyl-CoA | cytosol | 1.1.1.35 | NZ_CP016211_1_11580693_11578555 or NZ_CP016211_1_3588381_3586222 | -
Decanoyl-CoA:acetyl-CoA C-acyltransferase | Acetyl-CoA + Decanoyl-CoA <-> CoA + 3-Oxododecanoyl-CoA | cytosol | 2.3.1.16 | NZ_CP016211_1_11582027_11580759 or NZ_CP016211_1_11746263_11747450 | -
(S)-3-Hydroxydodecanoyl-CoA:NAD+ oxidoreductase | NAD + (S)-3-Hydroxydodecanoyl-CoA <-> H+ + NADH + 3-Oxododecanoyl-CoA | cytosol | 1.1.1.35 | NZ_CP016211_1_11580693_11578555 or NZ_CP016211_1_3588381_3586222 | -
Hexanoyl-CoA:acetyl-CoA C-acyltransferase | Acetyl-CoA + Hexanoyl-CoA <-> CoA + 3-Oxooctanoyl-CoA | cytosol | 2.3.1.16 | NZ_CP016211_1_11582027_11580759 or NZ_CP016211_1_11746263_11747450 | -
(S)-Hydroxyoctanoyl-CoA:NAD+ oxidoreductase | NAD + (S)-Hydroxyoctanoyl-CoA <-> H+ + NADH + 3-Oxooctanoyl-CoA | cytosol | 1.1.1.35 | NZ_CP016211_1_11580693_11578555 or NZ_CP016211_1_3588381_3586222 | -
rxn03796 | CoA + Benzoyl acetyl-CoA <-> H+ + Acetyl-CoA + Benzoyl-CoA | cytosol | 2.3.1.16 | NZ_CP016211_1_11582027_11580759 or NZ_CP016211_1_11746263_11747450 | -
Acyl-CoA:acetyl-CoA C-acyltransferase | Acetyl-CoA + Acyl-CoA <-> CoA + 3-Oxoacyl-CoA | cytosol | 2.3.1.16 | NZ_CP016211_1_11582027_11580759 or NZ_CP016211_1_11746263_11747450 | -
(3S)-3-Hydroxyacyl-CoA:NAD+ oxidoreductase | NAD + (S)-3-Hydroxyacyl-CoA <-> H+ + NADH + 3-Oxoacyl-CoA | cytosol | 1.1.1.35 | NZ_CP016211_1_11580693_11578555 or NZ_CP016211_1_3588381_3586222 | -
Lauroyl-CoA:acetyl-CoA C-acyltransferase | Acetyl-CoA + Lauroyl-CoA <-> CoA + 3-Oxotetradecanoyl-CoA | cytosol | 2.3.1.16 | NZ_CP016211_1_11582027_11580759 or NZ_CP016211_1_11746263_11747450 | -
(S)-3-Hydroxytetradecanoyl-CoA:NAD+ oxidoreductase | H+ + NADH + 3-Oxotetradecanoyl-CoA -> NAD + (S)-3-Hydroxytetradecanoyl-CoA | cytosol | 1.1.1.35 | NZ_CP016211_1_11580693_11578555 or NZ_CP016211_1_3588381_3586222 | -
(S)-3-Hydroxytetradecanoyl-CoA hydro-lyase | (S)-3-Hydroxytetradecanoyl-CoA <-> H2O + (2E)-Tetradecenoyl-CoA | cytosol | 4.2.1.74 | NZ_CP016211_1_11580693_11578555 or NZ_CP016211_1_3588339_3586228 | -
rxn07681 | Acetyl-CoA + OPC6-CoA <-> CoA + 3-Oxo-OPC8-CoA | cytosol | 2.3.1.16 | NZ_CP016211_1_11582027_11580759 or NZ_CP016211_1_11746263_11747450 | -
rxn07680 | NAD + 3-Hydroxy-OPC8-CoA <-> H+ + NADH + 3-Oxo-OPC8-CoA | cytosol | 1.1.1.35 | NZ_CP016211_1_11580693_11578555 or NZ_CP016211_1_3588381_3586222 | -
rxn07685 | Acetyl-CoA + OPC4-CoA <-> CoA + 3-Oxo-OPC6-CoA | cytosol | 2.3.1.16 | NZ_CP016211_1_11582027_11580759 or NZ_CP016211_1_11746263_11747450 | -
rxn07684 | NAD + 3-Hydroxy-OPC6-CoA <-> H+ + NADH + 3-Oxo-OPC6-CoA | cytosol | 1.1.1.35 | NZ_CP016211_1_11580693_11578555 or NZ_CP016211_1_3588381_3586222 | -
rxn07689 | Acetyl-CoA + (+)-7-Isojasmonic acid CoA <-> CoA + 3-Oxo-OPC4-CoA | cytosol | 2.3.1.16 | NZ_CP016211_1_11582027_11580759 or NZ_CP016211_1_11746263_11747450 | -
rxn07688 | NAD + 3-Hydroxy-OPC4-CoA <-> H+ + NADH + 3-Oxo-OPC4-CoA | cytosol | 1.1.1.35 | NZ_CP016211_1_11580693_11578555 or NZ_CP016211_1_3588381_3586222 | -
rxn07727 | Acetyl-CoA + (4Z,7Z,10Z,13Z,16Z,19Z)-Docosahexaenoyl-CoA <-> CoA + (6Z,9Z,12Z,15Z,18Z,21Z)-3-Oxotetracosahexa-6,9,12,15,18,21-enoyl-CoA | cytosol | 2.3.1.16 | NZ_CP016211_1_11582027_11580759 or NZ_CP016211_1_11746263_11747450 | -
rxn07743 | Acetyl-CoA + (4Z,7Z,10Z,13Z,16Z)-Docosapentaenoyl-CoA <-> CoA + (6Z,9Z,12Z,15Z,18Z)-3-Oxotetracosapenta-6,9,12,15,18-enoyl-CoA | cytosol | 2.3.1.16 | NZ_CP016211_1_11582027_11580759 or NZ_CP016211_1_11746263_11747450 | -
7-methyl-3-oxo-6-octenoyl-CoA:acetyl-CoA C-acyltransferase | CoA + 7-Methyl-3-oxo-6-octenoyl-CoA <-> Acetyl-CoA + 5-Methylhex-4-enoyl-CoA | cytosol | 2.3.1.16 | NZ_CP016211_1_11582027_11580759 or NZ_CP016211_1_11746263_11747450 | -
3-methylcrotonyl-CoA:acetyl-CoA C-acyltransferase | CoA + 5-Methyl-3-oxo-4-hexenoyl-CoA <-> H+ + Acetyl-CoA + Dimethylacryloyl-CoA | cytosol | 2.3.1.16 | NZ_CP016211_1_11582027_11580759 or NZ_CP016211_1_11746263_11747450 | -
Butanoate:CoA ligase (AMP-forming) | ATP + CoA + Butyrate -> H+ + AMP + PPi + Butyryl-CoA | cytosol | 6.2.1.3 | NZ_CP016211_1_3178765_3177107 or NZ_CP016211_1_8035428_8036978 | -
Palmitate:CoA ligase (AMP-forming) | ATP + CoA + Palmitate -> H+ + AMP + PPi + Palmitoyl-CoA | cytosol | 6.2.1.3 | NZ_CP016211_1_3178765_3177107 or NZ_CP016211_1_8035428_8036978 | -
(S)-3-Hydroxybutanoyl-CoA:NAD+ oxidoreductase | NAD + (S)-3-Hydroxybutyryl-CoA <-> H+ + NADH + Acetoacetyl-CoA | cytosol | 1.1.1.35 | NZ_CP016211_1_11580693_11578555 or NZ_CP016211_1_3588381_3586222 | -
(S)-3-Hydroxydodecanoyl-CoA hydro-lyase | (S)-3-Hydroxydodecanoyl-CoA <-> H2O + (2E)-Dodecenoyl-CoA | cytosol | 4.2.1.74 | NZ_CP016211_1_11580693_11578555 or NZ_CP016211_1_3588339_3586228 | -
(S)-3-Hydroxyhexadecanoyl-CoA hydro-lyase | (S)-3-Hydroxyhexadecanoyl-CoA <-> H2O + (2E)-Hexadecenoyl-CoA | cytosol | 4.2.1.74 | NZ_CP016211_1_11580693_11578555 or NZ_CP016211_1_3588339_3586228 | -
(S)-Hydroxydecanoyl-CoA hydro-lyase | (S)-Hydroxydecanoyl-CoA <-> H2O + (2E)-Decenoyl-CoA | cytosol | 4.2.1.74 | NZ_CP016211_1_11580693_11578555 or NZ_CP016211_1_3588339_3586228 | -
(S)-Hydroxyoctanoyl-CoA hydro-lyase | (S)-Hydroxyoctanoyl-CoA <-> H2O + (2E)-Octenoyl-CoA | cytosol | 4.2.1.74 | NZ_CP016211_1_11580693_11578555 or NZ_CP016211_1_3588339_3586228 | -
(S)-Hydroxyhexanoyl-CoA hydro-lyase | (S)-Hydroxyhexanoyl-CoA <-> H2O + (2E)-Hexenoyl-CoA | cytosol | 4.2.1.74 | NZ_CP016211_1_11580693_11578555 or NZ_CP016211_1_3588339_3586228 | -
3alpha,7alpha,24-trihydroxy-5beta-cholestanoyl-CoA:NAD+ oxidoreductase | NAD + 3alpha,7alpha,24-Trihydroxy-5beta-cholestanoyl-CoA <-> H+ + NADH + 3alpha,7alpha-Dihydroxy-5beta-24-oxocholestanoyl-CoA | cytosol | 1.1.1.35 | NZ_CP016211_1_11580693_11578555 or NZ_CP016211_1_3588381_3586222 | -
acetyl-CoA C-acyltransferase, putative / 3-ketoacyl-CoA thiolase, putative | CoA + 3alpha,7alpha-Dihydroxy-5beta-24-oxocholestanoyl-CoA -> Propionyl-CoA + Chenodeoxyglycocholoyl-CoA | cytosol | 2.3.1.16 | NZ_CP016211_1_11582027_11580759 or NZ_CP016211_1_11746263_11747450 | -
3alpha,7alpha,12alpha,24-tetrahydroxy-5beta-cholestanoyl-CoA:NAD+ oxidoreductase | NAD + 3alpha,7alpha,12alpha,24-Tetrahydroxy-5beta-cholestanoyl-CoA <-> H+ + NADH + 3alpha,7alpha,12alpha-Trihydroxy-5beta-24-oxocholestanoyl-CoA | cytosol | 1.1.1.35 | NZ_CP016211_1_11580693_11578555 or NZ_CP016211_1_3588381_3586222 | -
3alpha,7alpha,12alpha,24-tetrahydroxy-5beta-cholestanoyl-CoA:NAD+ oxidoreductase | NAD + (24R,25R)-3alpha,7alpha,12alpha,24-Tetrahydroxy-5beta-cholestan-26- oyl-CoA <-> H+ + NADH + 3alpha,7alpha,12alpha-Trihydroxy-5beta-24-oxocholestanoyl-CoA | cytosol | 1.1.1.35 | NZ_CP016211_1_11580693_11578555 or NZ_CP016211_1_3588381_3586222 | -
(3S)-3-Hydroxyacyl-CoA:NAD+ oxidoreductase | NAD + (Hydroxymethylphenyl)succinyl-CoA <-> H+ + NADH + Benzoylsuccinyl-CoA | cytosol | 1.1.1.35 | NZ_CP016211_1_11580693_11578555 or NZ_CP016211_1_3588381_3586222 | -
(S)-3-hydroxyacyl-CoA:NAD+ oxidoreductase | H+ + NADH + 3-Oxoadipyl-CoA -> NAD + (3S)-3-Hydroxyadipyl-CoA | cytosol | 1.1.1.35 | NZ_CP016211_1_11580693_11578555 or NZ_CP016211_1_3588381_3586222 | -
FACOAL140(ISO) | ATP + CoA + fa1 -> AMP + PPi + fa1coa | cytosol | 6.2.1.3 | NZ_CP016211_1_3178765_3177107 or NZ_CP016211_1_8035428_8036978 | -
FACOAL150(anteiso) | ATP + CoA + fa4 -> AMP + PPi + fa4coa | cytosol | 6.2.1.3 | NZ_CP016211_1_3178765_3177107 or NZ_CP016211_1_8035428_8036978 | -
FACOAL150(ISO) | ATP + CoA + fa3 -> AMP + PPi + fa3coa | cytosol | 6.2.1.3 | NZ_CP016211_1_3178765_3177107 or NZ_CP016211_1_8035428_8036978 | -
FACOAL160(ISO) | ATP + CoA + fa6 -> AMP + PPi + fa6coa | cytosol | 6.2.1.3 | NZ_CP016211_1_3178765_3177107 or NZ_CP016211_1_8035428_8036978 | -
FACOAL170(anteiso) | ATP + CoA + fa12 -> AMP + PPi + fa12coa | cytosol | 6.2.1.3 | NZ_CP016211_1_3178765_3177107 or NZ_CP016211_1_8035428_8036978 | -
FACOAL170(ISO) | ATP + CoA + fa11 -> AMP + PPi + fa11coa | cytosol | 6.2.1.3 | NZ_CP016211_1_3178765_3177107 or NZ_CP016211_1_8035428_8036978 | -
acyl-coenzyme A ligase | ATP + CoA + Myristic acid -> H+ + AMP + PPi + Myristoyl-CoA | cytosol | 6.2.1.3 | NZ_CP016211_1_3178765_3177107 or NZ_CP016211_1_8035428_8036978 | -
(3S)-3-Hydroxyacyl-CoA hydro-lyase | (S)-3-Hydroxyacyl-CoA <-> H2O + trans-2-Enoyl-CoA | cytosol | 4.2.1.74 | NZ_CP016211_1_11580693_11578555 or NZ_CP016211_1_3588339_3586228 | -
rxn07679 | 3-Hydroxy-OPC8-CoA <-> H2O + trans-2-Enoyl-OPC8-CoA | cytosol | 4.2.1.74 | NZ_CP016211_1_11580693_11578555 or NZ_CP016211_1_3588339_3586228 | -
rxn07683 | 3-Hydroxy-OPC6-CoA <-> H2O + trans-2-Enoyl-OPC6-CoA | cytosol | 4.2.1.74 | NZ_CP016211_1_11580693_11578555 or NZ_CP016211_1_3588339_3586228 | -
rxn07687 | 3-Hydroxy-OPC4-CoA <-> H2O + trans-2-Enoyl-OPC4-CoA | cytosol | 4.2.1.74 | NZ_CP016211_1_11580693_11578555 or NZ_CP016211_1_3588339_3586228 | -
3-hydroxy-5-methylhex-4-enoyl-CoA:NAD+ oxidoreductase | NAD + 3-Hydroxy-5-methylhex-4-enoyl-CoA <-> H+ + NADH + 5-Methyl-3-oxo-4-hexenoyl-CoA | cytosol | 1.1.1.35 | NZ_CP016211_1_11580693_11578555 or NZ_CP016211_1_3588381_3586222 | -
fatty-acid-CoA ligase (decanoate transport via vectoral Co-A coupling) | ATP [cytosol] + CoA [cytosol] + H+ [extracellular space] + Decanoate [extracellular space] -> 2 H+ [cytosol] + AMP [cytosol] + PPi [cytosol] + Decanoyl-CoA [cytosol] | several | 6.2.1.3 | NZ_CP016211_1_3178765_3177107 or NZ_CP016211_1_8035428_8036978 | -
fatty-acid-CoA ligase (dodecanoate transport via vectoral Co-A coupling) | ATP [cytosol] + CoA [cytosol] + H+ [extracellular space] + ddca [extracellular space] -> 2 H+ [cytosol] + AMP [cytosol] + PPi [cytosol] + Lauroyl-CoA [cytosol] | several | 6.2.1.3 | NZ_CP016211_1_3178765_3177107 or NZ_CP016211_1_8035428_8036978 | -
fatty-acid-CoA ligase (tetradecanoate transport via vectoral Co-A coupling) | ATP [cytosol] + CoA [cytosol] + H+ [extracellular space] + Myristic acid [extracellular space] -> 2 H+ [cytosol] + AMP [cytosol] + PPi [cytosol] + Myristoyl-CoA [cytosol] | several | 6.2.1.3 | NZ_CP016211_1_3178765_3177107 or NZ_CP016211_1_8035428_8036978 | -
fatty-acid-CoA ligase (tetradecenoate transport via vectoral Co-A coupling) | ATP [cytosol] + CoA [cytosol] + H+ [extracellular space] + tetradecenoate [extracellular space] -> H+ [cytosol] + AMP [cytosol] + PPi [cytosol] + Tetradecenoyl-CoA [cytosol] | several | 6.2.1.3 | NZ_CP016211_1_3178765_3177107 or NZ_CP016211_1_8035428_8036978 | -
fatty-acid-CoA ligase (hexadecanoate transport via vectoral Co-A coupling) | ATP [cytosol] + CoA [cytosol] + H+ [extracellular space] + Palmitate [extracellular space] -> 2 H+ [cytosol] + AMP [cytosol] + PPi [cytosol] + Palmitoyl-CoA [cytosol] | several | 6.2.1.3 | NZ_CP016211_1_3178765_3177107 or NZ_CP016211_1_8035428_8036978 | -
fatty-acid-CoA ligase (hexadecenoate transport via vectoral Co-A coupling) | ATP [cytosol] + CoA [cytosol] + H+ [extracellular space] + hexadecenoate [extracellular space] -> H+ [cytosol] + AMP [cytosol] + PPi [cytosol] + Hexadecenoyl-CoA [cytosol] | several | 6.2.1.3 | NZ_CP016211_1_3178765_3177107 or NZ_CP016211_1_8035428_8036978 | -
fatty-acid-CoA ligase (octadecanoate transport via vectoral Co-A coupling) | ATP [cytosol] + CoA [cytosol] + H+ [extracellular space] + ocdca [extracellular space] -> 2 H+ [cytosol] + AMP [cytosol] + PPi [cytosol] + strcoa [cytosol] | several | 6.2.1.3 | NZ_CP016211_1_3178765_3177107 or NZ_CP016211_1_8035428_8036978 | -
fatty-acid-CoA ligase (octadecenoate transport via vectoral Co-A coupling) | ATP [cytosol] + CoA [cytosol] + H+ [extracellular space] + octadecenoate [extracellular space] -> H+ [cytosol] + AMP [cytosol] + PPi [cytosol] + Octadecenoyl-CoA [cytosol] | several | 6.2.1.3 | NZ_CP016211_1_3178765_3177107 or NZ_CP016211_1_8035428_8036978 | -
fatty-acid-CoA ligase (hexanoate transport via vectoral Co-A coupling) | ATP [cytosol] + CoA [cytosol] + H+ [extracellular space] + Hexanoate [extracellular space] -> 2 H+ [cytosol] + AMP [cytosol] + PPi [cytosol] + Hexanoyl-CoA [cytosol] | several | 6.2.1.3 | NZ_CP016211_1_3178765_3177107 or NZ_CP016211_1_8035428_8036978 | -
fatty-acid-CoA ligase (octanoate transport via vectoral Co-A coupling) | ATP [cytosol] + CoA [cytosol] + H+ [extracellular space] + octanoate [extracellular space] -> 2 H+ [cytosol] + AMP [cytosol] + PPi [cytosol] + Octanoyl-CoA [cytosol] | several | 6.2.1.3 | NZ_CP016211_1_3178765_3177107 or NZ_CP016211_1_8035428_8036978 | -
3-hydroxyacyl-CoA dehydrogenase (3-oxooctadecanoyl-CoA) | NAD + (S)-3-Hydroxyoctadecanoyl-CoA -> H+ + NADH + 3-Oxostearoyl-CoA | cytosol | 1.1.1.35 | NZ_CP016211_1_11580693_11578555 or NZ_CP016211_1_3588381_3586222 | -
3-ketoacyl-CoA thiolase | CoA + 3-Oxostearoyl-CoA -> H+ + Acetyl-CoA + Palmitoyl-CoA | cytosol | 2.3.1.16 | NZ_CP016211_1_11582027_11580759 or NZ_CP016211_1_11746263_11747450 | -
octanoyl-CoA ligase | ATP + CoA + octanoate -> H+ + AMP + PPi + Octanoyl-CoA | cytosol | 6.2.1.3 | NZ_CP016211_1_3178765_3177107 or NZ_CP016211_1_8035428_8036978 | -
fatty-acid--CoA ligase (octadecynoate) | ATP + CoA + octadecynoate -> AMP + PPi + Octadecynoyl-CoA | cytosol | 6.2.1.3 | NZ_CP016211_1_3178765_3177107 or NZ_CP016211_1_8035428_8036978 | -
acyl-coenzyme A ligase | ATP + CoA + ocdca -> H+ + AMP + PPi + strcoa | cytosol | 6.2.1.3 | NZ_CP016211_1_3178765_3177107 or NZ_CP016211_1_8035428_8036978 | -
acyl-coenzyme A ligase | ATP + CoA + ddca -> H+ + AMP + PPi + Lauroyl-CoA | cytosol | 6.2.1.3 | NZ_CP016211_1_3178765_3177107 or NZ_CP016211_1_8035428_8036978 | -
fatty-acid--CoA ligase (decanoate), peroxisomal | ATP + CoA + Decanoate -> H+ + AMP + PPi + Decanoyl-CoA | cytosol | 6.2.1.3 | NZ_CP016211_1_3178765_3177107 or NZ_CP016211_1_8035428_8036978 | -
fatty-acid--CoA ligase (Iso-C16:1) | ATP + CoA + Fatty acid (Iso-C16:1) <-> H+ + AMP + PPi + Iso-C16:1 CoA | cytosol | 6.2.1.3 | NZ_CP016211_1_3178765_3177107 or NZ_CP016211_1_8035428_8036978 | -
fatty-acid--CoA ligase (anteiso-C17:1) | ATP + CoA + Fatty acid (Anteiso-C17:1) <-> H+ + AMP + PPi + Anteiso-C17:1 CoA | cytosol | 6.2.1.3 | NZ_CP016211_1_3178765_3177107 or NZ_CP016211_1_8035428_8036978 | -
fatty-acid--CoA ligase (Iso-C17:1) | ATP + CoA + Fatty acid (Iso-C17:1) <-> H+ + AMP + PPi + Iso-C17:1 CoA | cytosol | 6.2.1.3 | NZ_CP016211_1_3178765_3177107 or NZ_CP016211_1_8035428_8036978 | -
fatty-acid--CoA ligase (Iso-C14:0) | ATP + CoA + fa1 -> AMP + PPi + Iso-C14:0 CoA | cytosol | 6.2.1.3 | NZ_CP016211_1_3178765_3177107 or NZ_CP016211_1_8035428_8036978 | -
fatty-acid--CoA ligase (anteiso-C15:0) | ATP + CoA + fa4 -> AMP + PPi + Anteiso-C15:0 CoA | cytosol | 6.2.1.3 | NZ_CP016211_1_3178765_3177107 or NZ_CP016211_1_8035428_8036978 | -
fatty-acid--CoA ligase (Iso-C15:0) | ATP + CoA + fa3 -> AMP + PPi + Iso-C15:0 CoA | cytosol | 6.2.1.3 | NZ_CP016211_1_3178765_3177107 or NZ_CP016211_1_8035428_8036978 | -
fatty-acid--CoA ligase (Iso-C16:0) | ATP + CoA + fa6 -> AMP + PPi + Iso-C16:0 CoA | cytosol | 6.2.1.3 | NZ_CP016211_1_3178765_3177107 or NZ_CP016211_1_8035428_8036978 | -
fatty-acid--CoA ligase (Iso-C17:0) | ATP + CoA + fa11 -> AMP + PPi + Iso-C17:0 CoA | cytosol | 6.2.1.3 | NZ_CP016211_1_3178765_3177107 or NZ_CP016211_1_8035428_8036978 | -
acyl coa transferase (c18:1(c9)) | ATP + CoA + Oleate -> H+ + AMP + PPi + cis-octadec-9-enoyl-coa | cytosol | 6.2.1.3 | NZ_CP016211_1_3178765_3177107 or NZ_CP016211_1_8035428_8036978 | -
3-Hydroxy-2-methylpropanoate:NAD+ oxidoreductase | NAD + (2R)-3-hydroxy-2-methylpropanoate <-> H+ + NADH + (2S)-2-methyl-3-oxopropanoate | cytosol | 1.1.1.35 | NZ_CP016211_1_11580693_11578555 or NZ_CP016211_1_3588381_3586222 | -

Genes: NZ_CP016211_1_11582027_11580759, NZ_CP016211_1_11746263_11747450, NZ_CP016211_1_3178765_3177107, NZ_CP016211_1_8035428_8036978, NZ_CP016211_1_11580693_11578555, NZ_CP016211_1_3588381_3586222, NZ_CP016211_1_3588339_3586228

Subsystem: fatty acid salvage